Microbacterium sp. Clip185

Carbohydrate-active enzymes of this genome, by CAZy family (locus or protein name [GenBank protein]).
Taxonomy ID: 3025663
Lineage: cellular organisms; Bacteria; Bacillati; Actinomycetota; Actinomycetes; Micrococcales; Microbacteriaceae; Microbacterium; unclassified Microbacterium
Glycoside Hydrolases (GH) in 56 proteins; GlycosylTransferases (GT) in 38 proteins; Carbohydrate Esterases (CE) in 2 proteins; Carbohydrate-Binding Modules (CBM) in 12 proteins

GH1
  PQV94_02040 [WDG18533.1]
  PQV94_15220 [WDG17954.1]
  PQV94_13170 [WDG17560.1]
GH2
  PQV94_14365 [WDG17792.1]
  PQV94_02650 (UidA) [WDG18650.1]
GH3
  PQV94_14970 [WDG17906.1]
  PQV94_02325 [WDG18588.1]
  PQV94_14005 (fragment) [WDG19746.1]
  PQV94_06715 [WDG19426.1]
  PQV94_06710 [WDG19425.1]
  PQV94_12375 [WDG17412.1]
GH5
  PQV94_12205 [WDG17381.1]
GH6
  PQV94_13470 [WDG17619.1]
GH13
  PQV94_13935 (TreY) [WDG17708.1]
  PQV94_15565 [WDG18022.1]
  PQV94_08570 [WDG19703.1]
  PQV94_14270 (TreS) [WDG17773.1]
GH15
  PQV94_00930 [WDG18315.1]
  PQV94_11890 [WDG17320.1]
GH16
  PQV94_14955 [WDG17904.1]
GH18+CBM5+CBM5
  PQV94_14205 [WDG17761.1]
GH20
  PQV94_03770 [WDG18864.1]
GH28
  PQV94_09005 [WDG16787.1]
GH30+CBM13
  PQV94_02410 [WDG18604.1]
GH31
  PQV94_13175 (YicI) [WDG17561.1]
GH35
  PQV94_02380 [WDG18598.1]
GH36
  PQV94_02330 [WDG18589.1]
GH38
  PQV94_03505 [WDG18814.1]
GH42
  PQV94_02365 [WDG18596.1]
  PQV94_10660 [WDG17094.1]
GH43
  PQV94_11725 [WDG17290.1]
  PQV94_11705 [WDG17286.1]
  PQV94_11720 [WDG17289.1]
  PQV94_11910 [WDG17324.1]
  PQV94_10755 [WDG17112.1]
GH43+CBM91
  PQV94_13980 [WDG17717.1]
GH43+GH43
  PQV94_09505 [WDG16882.1]
GH51
  PQV94_02385 [WDG18599.1]
  PQV94_02155 [WDG18556.1]
GH53+CBM61
  PQV94_10680 [WDG17097.1]
GH65
  PQV94_11785 [WDG17302.1]
GH78
  PQV94_14390 [WDG17797.1]
  PQV94_11145 (fragment) [WDG17181.1]
GH92
  PQV94_14360 [WDG17791.1]
GH114
  PQV94_02845 [WDG18689.1]
GH136
  PQV94_14385 [WDG17796.1]
GH146
  PQV94_11710 [WDG17287.1]
GH193
  PQV94_12400 [WDG17417.1]
GHnc
  PQV94_12595 [WDG17455.1]
GT1
  PQV94_03155 [WDG18749.1]
  PQV94_02935 [WDG18707.1]
GT2
  PQV94_09595 [WDG16898.1]
  PQV94_04190 [WDG18945.1]
  PQV94_06080 [WDG19306.1]
  PQV94_06725 [WDG19428.1]
  PQV94_04320 [WDG18971.1]
  PQV94_06730 [WDG19429.1]
  PQV94_14880 [WDG17889.1]
  PQV94_04270 [WDG18961.1]
  PQV94_09940 [WDG16963.1]
  PQV94_04315 [WDG18970.1]
  PQV94_13480 [WDG19742.1]
  PQV94_04150 [WDG18937.1]
  PQV94_04220 [WDG18951.1]
  PQV94_14200 [WDG17760.1]
  PQV94_04260 [WDG18959.1]
  PQV94_04295 [WDG18966.1]
  PQV94_04280 [WDG18963.1]
GT4
  PQV94_03110 [WDG18741.1]
  PQV94_07950 (GlgA) [WDG19653.1]
  PQV94_03125 [WDG18744.1]
  PQV94_02930 [WDG18706.1]
  PQV94_03500 [WDG18813.1]
  PQV94_03120 [WDG18743.1]
  PQV94_05250 [WDG19146.1]
  PQV94_00820 [WDG19760.1]
  PQV94_00825 [WDG18294.1]
  PQV94_03115 [WDG18742.1]
GT9
  PQV94_04160 [WDG18939.1]
GT20
  PQV94_09145 [WDG16814.1]
GT28
  PQV94_06245 [WDG19338.1]
GT39
  PQV94_10690 [WDG17099.1]
GT51
  PQV94_11685 [WDG17283.1]
GT119
  PQV94_16035 [WDG18114.1]
  PQV94_06240 (FtsW) [WDG19337.1]
GTnc
  PQV94_04145 [WDG18936.1]
  PQV94_04345 [WDG18976.1]
CE7
  PQV94_03695 [WDG18850.1]
CE9
  PQV94_03765 (NagA) [WDG18863.1]
CBM4+CBM4+GH9
  PQV94_02485 [WDG18618.1]
CBM22+GH43+CBM6
  PQV94_14220 [WDG17764.1]
CBM48+GH13
  PQV94_08575 (GlgB) [WDG16705.1]
  PQV94_13940 (GlgX) [WDG17709.1]
  PQV94_08565 (GlgX) [WDG16704.1]
  PQV94_13930 (TreZ) [WDG17707.1]
CBM50+CBM50+GH184
  PQV94_06185 [WDG19326.1]